UMP biosynthesis via de novo pathway in Thiohalomonas denitrificans

Class: Pyrimidine metabolism. Proteins placed by automatic annotation (unreviewed entries).

Sub-pathway: (S)-dihydroorotate from bicarbonate
Step 1 of 3: carbamoyl-phosphate synthase (glutamine-hydrolyzing) (EC 6.3.5.5); glutaminase (EC 3.5.1.2). Genes: carA (SAMN03097708_00180, A0A1G5PK67)
  hydrogencarbonate + L-glutamine + 2 ATP + H2O = carbamoyl phosphate + L-glutamate + 2 ADP + phosphate + 2 H(+) [RHEA:18633]
  L-glutamine + H2O = L-glutamate + NH4(+) [RHEA:15889]
Step 1 of 3: carbamoyl-phosphate synthase (glutamine-hydrolyzing) (EC 6.3.5.5); carbamoyl-phosphate synthase (ammonia) (EC 6.3.4.16). Genes: carB (SAMN03097708_00179, A0A1G5PJ26)
  hydrogencarbonate + L-glutamine + 2 ATP + H2O = carbamoyl phosphate + L-glutamate + 2 ADP + phosphate + 2 H(+) [RHEA:18633]
  hydrogencarbonate + NH4(+) + 2 ATP = carbamoyl phosphate + 2 ADP + phosphate + 2 H(+) [RHEA:18029]
Step 2 of 3: aspartate carbamoyltransferase (EC 2.1.3.2). Genes: pyrB (SAMN03097708_02221, A0A1G5QJA1)
  carbamoyl phosphate + L-aspartate = N-carbamoyl-L-aspartate + phosphate + H(+) [RHEA:20013]
Step 3 of 3: dihydroorotase (EC 3.5.2.3). Genes: pyrC (SAMN03097708_01367, A0A1G5Q761)
  (S)-dihydroorotate + H2O = N-carbamoyl-L-aspartate + H(+) [RHEA:24296]

Sub-pathway: UMP from orotate
Step 1 of 2: orotate phosphoribosyltransferase (EC 2.4.2.10). Genes: pyrE (SAMN03097708_02236, A0A1G5QJH4)
  orotidine 5'-phosphate + diphosphate = orotate + 5-phospho-alpha-D-ribose 1-diphosphate [RHEA:10380]
Step 2 of 2: orotidine-5'-phosphate decarboxylase (EC 4.1.1.23). Genes: pyrF (SAMN03097708_00083, A0A1G5PIG0)
  orotidine 5'-phosphate + H(+) = UMP + CO2 [RHEA:11596]

Not placed at a step:
Member. Genes: pyrD (SAMN03097708_02788, A0A1G5QTE6)
  (S)-dihydroorotate + A = orotate + AH2 [RHEA:18073]
Other members. Genes: SAMN03097708_01428 (A0A1G5Q6Y8)
